EMBL GEMs Niabella aurantiaca DSM 17617: Anaplerotic Reactions
Organism: Niabella aurantiaca DSM 17617
5 reactions and 6 genes.
The model file names no subsystems; reactions are grouped by the subsystem or pathway that their identifiers have in BiGG, VMH, KEGG or MetaCyc, so a group may be only a fragment of its pathway.

- L-Malate + Nicotinamide adenine dinucleotide phosphate => CO2 + Nicotinamide adenine dinucleotide phosphate - reduced + Pyruvate in the cytosol. Malic enzyme (NADP) (EC 1.1.1.40), encoded by WP_018629807.1.
- H2O + Diphosphate => H+ + 2 Phosphate in the cytosol. Inorganic diphosphatase (EC 3.6.1.1), encoded by WP_018629519.1 or WP_018629834.1 or WP_018630192.1.
- H2O + Inorganic triphosphate => H+ + Phosphate + Diphosphate in the cytosol. Inorganic triphosphatase (EC 3.6.1.25), encoded by WP_018629519.1 or WP_018629834.1.
- CO2 + H2O + Phosphoenolpyruvate => H+ + Oxaloacetate + Phosphate in the cytosol. Phosphoenolpyruvate carboxylase (EC 4.1.1.31), encoded by WP_018630803.1.
- ATP + Oxaloacetate => ADP + CO2 + Phosphoenolpyruvate in the cytosol. Phosphoenolpyruvate carboxykinase (EC 4.1.1.49), encoded by WP_018630107.1.

Genes: WP_018629807.1, WP_018629519.1, WP_018629834.1, WP_018630192.1, WP_018630803.1, WP_018630107.1